Organism: Marinobacter psychrophilus. Proteins placed by automatic annotation (unreviewed entries).

Sub-pathway: L-serine from 3-phospho-D-glycerate
Step 1 of 3: phosphoglycerate dehydrogenase (EC 1.1.1.95); 2-oxoglutarate reductase (EC 1.1.1.399). Genes: ABA45_13160 (A0A0H4I682)
  (2R)-3-phosphoglycerate + NAD(+) = 3-phosphooxypyruvate + NADH + H(+) [RHEA:12641]
  (R)-2-hydroxyglutarate + NAD(+) = 2-oxoglutarate + NADH + H(+) [RHEA:49612]
Step 2 of 3: phosphoserine transaminase (EC 2.6.1.52). Genes: serC (ABA45_07165, A0A0H4I3J1)
  O-phospho-L-serine + 2-oxoglutarate = 3-phosphooxypyruvate + L-glutamate [RHEA:14329]
  4-(phosphooxy)-L-threonine + 2-oxoglutarate = (R)-3-hydroxy-2-oxo-4-phosphooxybutanoate + L-glutamate [RHEA:16573]
Step 3 of 3: phosphoserine phosphatase (EC 3.1.3.3). Genes: ABA45_13090 (A0A0H4I2P8)
  O-phospho-L-serine + H2O = L-serine + phosphate [RHEA:21208]
  O-phospho-D-serine + H2O = D-serine + phosphate [RHEA:24873]

Pathway: L-serine biosynthesis (amino-acid biosynthesis) in Marinobacter psychrophilus.
